Tyrosine metabolism in Chryseobacterium soli DSM 19298
Subsystem of EMBL GEMs Chryseobacterium soli DSM 19298, a genome-scale metabolic model of Chryseobacterium soli DSM 19298. It holds 5 reactions and 4 genes.
The model file names no subsystems; reactions are grouped by the subsystem or pathway that their identifiers have in BiGG, VMH, KEGG or MetaCyc, so a group may be only a fragment of its pathway.

1. 4 Hydroxyphenylpyruvateoxygen oxidoreductase (34HPPOR), EC 1.13.11.27
   3-(4-Hydroxyphenyl)pyruvate + O2 -> CO2 + Homogentisate  (cytosol)
   Genes: WP_034710537.1

2. Homogentisateoxygen 1 2 oxidoreductase  decyclizing (HGNTOR), EC 1.13.11.5
   O2 + Homogentisate -> H+ + 4 Maleylacetoacetate  (cytosol)
   Genes: WP_034710543.1

3. Maleylacetoacetate isomerase (MACACI), EC 5.2.1.2
   4 Maleylacetoacetate -> 4 Fumarylacetoacetate  (cytosol)

4. Fumarylacetoacetase (FUMAC), EC 3.7.1.2
   H2O + 4 Fumarylacetoacetate -> Acetoacetate + Fumarate + H+  (cytosol)
   Genes: WP_034710534.1

5. 2-hydroxyhepta-2,4-diene-1,7-dioate isomerase (HHDDI)
   2-Hydroxyhepta-2-4-dienedioate <-> 2-Oxohept-3-ene-1,7-dioate  (cytosol)
   Genes: WP_034709931.1

Genes: WP_034710537.1, WP_034710534.1, WP_034710543.1, WP_034709931.1